Coenzyme A biosynthesis in Paenibacillus spiritus

Class: Cofactor biosynthesis. Proteins placed by automatic annotation (unreviewed entries).

Sub-pathway: CoA from (R)-pantothenate
Step 1 of 5: pantothenate kinase (EC 2.7.1.33). Genes: coaX (F4V43_12925, A0A5J5G855)
  (R)-pantothenate + ATP = (R)-4'-phosphopantothenate + ADP + H(+) [RHEA:16373]
Step 3 of 5: phosphopantothenoylcysteine decarboxylase (EC 4.1.1.36); phosphopantothenate--cysteine ligase (CTP) (EC 6.3.2.5). Genes: coaBC (F4V43_11655, A0A5J5G8L8)
  N-[(R)-4-phosphopantothenoyl]-L-cysteine + H(+) = (R)-4'-phosphopantetheine + CO2 [RHEA:16793]
  (R)-4'-phosphopantothenate + L-cysteine + CTP = N-[(R)-4-phosphopantothenoyl]-L-cysteine + CMP + diphosphate + H(+) [RHEA:19397]
Step 4 of 5: pantetheine-phosphate adenylyltransferase (EC 2.7.7.3). Genes: coaD (F4V43_12100, A0A5J5GAI9)
  (R)-4'-phosphopantetheine + ATP + H(+) = 3'-dephospho-CoA + diphosphate [RHEA:19801]
Step 5 of 5: dephospho-CoA kinase (EC 2.7.1.24). Genes: coaE (F4V43_15550, A0A5J5FZK3)
  3'-dephospho-CoA + ATP = ADP + CoA + H(+) [RHEA:18245]
